# Pantothenate and CoA biosynthesis - Esox lucius (northern pike)
KEGG pathway els00770
Organism: Esox lucius (northern pike) (Eukaryotes > Animals > Fishes > other Teleostei)
Genes are placed on KEGG's reference pathway by orthology. The organism may not use every step.
Class: Metabolism > Metabolism of cofactors and vitamins

## Coenzyme A biosynthesis, pantothenate => CoA (module M00120, complete in this genome)
Step 1: Pantothenate => D-4'-Phosphopantothenate. ATP + Pantothenate <=> ADP + D-4'-Phosphopantothenate (R03018, EC 2.7.1.33). Catalysed by type II pantothenate kinase: pank1a (105008669), pank2 (105015853), pank1b (105025128).
Step 2: D-4'-Phosphopantothenate => (R)-4'-Phosphopantothenoyl-L-cysteine. ATP + D-4'-Phosphopantothenate + L-Cysteine <=> AMP + Diphosphate + (R)-4'-Phosphopantothenoyl-L-cysteine (R04230, EC 6.3.2.51). Catalysed by phosphopantothenate---cysteine ligase (ATP): ppcs (105017418).
Step 3: (R)-4'-Phosphopantothenoyl-L-cysteine => Pantetheine 4'-phosphate. (R)-4'-Phosphopantothenoyl-L-cysteine <=> Pantetheine 4'-phosphate + CO2 (R03269, EC 4.1.1.36). Catalysed by phosphopantothenoylcysteine decarboxylase: ppcdc (105007669).
Step 4: Pantetheine 4'-phosphate <=> Dephospho-CoA. ATP + Pantetheine 4'-phosphate <=> Diphosphate + Dephospho-CoA (R03035, EC 2.7.7.3). Catalysed by phosphopantetheine adenylyltransferase / dephospho-CoA kinase: coasy (105028460).
Step 5: Dephospho-CoA => CoA. ATP + Dephospho-CoA <=> ADP + CoA (R00130, EC 2.7.1.24). Catalysed by dephospho-CoA kinase: dcakd (105028456); phosphopantetheine adenylyltransferase / dephospho-CoA kinase: coasy.

## Pyrimidine degradation, uracil => beta-alanine, thymine => 3-aminoisobutanoate (module M00046, complete in this genome)
Step 1: Uracil <=> 5,6-Dihydrouracil. 5,6-Dihydrouracil + NADP+ <=> Uracil + NADPH + H+ (R00978, EC 1.3.1.2). Catalysed by dihydropyrimidine dehydrogenase (NADP+): dpyda.1 (105022585).
Step 2: 5,6-Dihydrouracil => 3-Ureidopropionate. 5,6-Dihydrouracil + H2O <=> 3-Ureidopropionate (R02269, EC 3.5.2.2). Catalysed by dihydropyrimidinase: dpys (105019218).
Step 3: 3-Ureidopropionate => beta-Alanine. 3-Ureidopropionate + H2O <=> beta-Alanine + CO2 + Ammonia (R00905, EC 3.5.1.6). Catalysed by beta-ureidopropionase: upb1 (105014180).
Step 4: New starting compound: Thymine => (R)-5,6-Dihydrothymine. (R)-5,6-Dihydrothymine + NADP+ <=> Thymine + NADPH + H+ (R01415, EC 1.3.1.2). Catalysed by dihydropyrimidine dehydrogenase (NADP+): dpyda.1.
Step 5: (R)-5,6-Dihydrothymine => (R)-3-Ureidoisobutyrate. (R)-5,6-Dihydrothymine + H2O <=> (R)-3-Ureidoisobutyrate (R03055, EC 3.5.2.2). Catalysed by dihydropyrimidinase: dpys.
Step 6: (R)-3-Ureidoisobutyrate => (R)-3-Amino-2-methylpropanoate. (R)-3-Ureidoisobutyrate + H2O <=> (R)-3-Amino-2-methylpropanoate + CO2 + Ammonia (R04666, EC 3.5.1.6). Catalysed by beta-ureidopropionase: upb1.

## Further reactions
L-Valine <=> 3-Methyl-2-oxobutanoic acid. L-Valine + 2-Oxoglutarate <=> 3-Methyl-2-oxobutanoic acid + L-Glutamate (R01214, EC 2.6.1.42). Catalysed by branched-chain amino acid aminotransferase: bcat2 (105012929), bcat1 (105020128).
L-Aspartate => beta-Alanine. L-Aspartate <=> beta-Alanine + CO2 (R00489, EC 4.1.1.11). Catalysed by sulfinoalanine decarboxylase / aspartate 1-decarboxylase: csad (105010719), gadl1 (105023488).
3-Aminopropanal => beta-Alanine. 3-Aminopropanal + NAD+ + H2O <=> beta-Alanine + NADH + H+ (R00904, EC 1.2.1.3). Catalysed by aldehyde dehydrogenase (NAD+): 105012201, 105012931, aldh2 (105019148), aldh3a2b (105027517), aldh16a1 (105031445).
Pantetheine 4'-phosphate <=> Dephospho-CoA. Dephospho-CoA + H2O <=> Pantetheine 4'-phosphate + AMP (R03036, EC 3.6.1.9). Catalysed by ectonucleotide pyrophosphatase/phosphodiesterase family member 1/3: enpp1 (105015326), 105028040.
CoA + Apo-[acyl-carrier protein] => Acyl-carrier protein + Adenosine 3',5'-bisphosphate. CoA + Apo-[acyl-carrier protein] <=> Adenosine 3',5'-bisphosphate + Acyl-carrier protein (R01625, EC 2.7.8.-). Catalysed by 4'-phosphopantetheinyl transferase: aasdhppt (105024077).
Pantetheine => Pantetheine 4'-phosphate. ATP + Pantetheine <=> ADP + Pantetheine 4'-phosphate (R02971, EC 2.7.1.33). Catalysed by type II pantothenate kinase: pank1a, pank2, pank1b.
N-((R)-Pantothenoyl)-L-cysteine => (R)-4'-Phosphopantothenoyl-L-cysteine. ATP + N-((R)-Pantothenoyl)-L-cysteine <=> ADP + (R)-4'-Phosphopantothenoyl-L-cysteine (R04391, EC 2.7.1.33). Catalysed by type II pantothenate kinase: pank1a, pank2, pank1b.

## Compounds on the reference map, across all species
CoA; Pyruvate; L-Aspartate; Adenosine 3',5'-bisphosphate; L-Cysteine; beta-Alanine; Uracil; 3-Methyl-2-oxobutanoic acid; L-Valine; Acyl-carrier protein; 5,6-Dihydrouracil; (R)-Pantoate; Spermine; Pantetheine; Pantothenate; Dephospho-CoA; 2-Dehydropantoate; (R)-4-Dehydropantoate; (R)-3,3-Dimethylmalate; Pantetheine 4'-phosphate; 3-Ureidopropionate; D-4'-Phosphopantothenate; Apo-[acyl-carrier protein]; N-((R)-Pantothenoyl)-L-cysteine; (R)-2,3-Dihydroxy-3-methylbutanoate; (R)-4'-Phosphopantothenoyl-L-cysteine; 3-Aminopropanal; Pantothenol; (S)-2-Acetolactate; (R)-4-Phosphopantoate

## Modules complete in this genome
Pyrimidine degradation, uracil => beta-alanine, thymine => 3-aminoisobutanoate (M00046)
Coenzyme A biosynthesis, pantothenate => CoA (M00120)

## Related pathways
Glycolysis / Gluconeogenesis; Pyrimidine metabolism; Alanine, aspartate and glutamate metabolism; Cysteine and methionine metabolism; Arginine and proline metabolism; beta-Alanine metabolism; Propanoate metabolism
